Chlorophyll biosynthesis in Genlisea aurea

Class: Porphyrin-containing compound metabolism. Proteins placed by automatic annotation (unreviewed entries).

Member: protochlorophyllide reductase (EC 1.3.1.33). Genes: M569_08082 (S8CI33), M569_01677 (S8D6L3)
  chlorophyllide a + NADP(+) = protochlorophyllide a + NADPH + H(+) [RHEA:11132]
Member: magnesium chelatase (EC 6.6.1.1). Genes: M569_07437 (S8CJL1), M569_06494 (S8CNH4), M569_01255 (S8D134)
  protoporphyrin IX + Mg(2+) + ATP + H2O = Mg-protoporphyrin IX + ADP + phosphate + 3 H(+) [RHEA:13961]
Member: glutamate-1-semialdehyde 2,1-aminomutase (EC 5.4.3.8). Genes: M569_07220 (S8CLD8)
  (S)-4-amino-5-oxopentanoate = 5-aminolevulinate [RHEA:14265]
Member: magnesium-protoporphyrin IX monomethyl ester (oxidative) cyclase (EC 1.14.13.81). Genes: M569_10532 (S8CHY2)
  Mg-protoporphyrin IX 13-monomethyl ester + 3 NADPH + 3 O2 + 2 H(+) = 3,8-divinyl protochlorophyllide a + 3 NADP(+) + 5 H2O [RHEA:33235]
Member: 3,8-divinyl protochlorophyllide a 8-vinyl-reductase (NADPH) (EC 1.3.1.75). Genes: M569_08504 (S8E1S8)
  protochlorophyllide a + NADP(+) = 3,8-divinyl protochlorophyllide a + NADPH + H(+) [RHEA:48884]
Other members. Genes: M569_15780 (S8BWQ0), M569_06511 (S8E759)
